A KEGG organism pathway
Organism: Vibrio vulnificus 93U204 (Prokaryotes > Bacteria > other Gammaproteobacteria > Vibrio)
The steps and any description are KEGG's general ones. This genome's genes are matched to them by orthology.

## Reaction sequence 1
1. 3-Phospho-D-glycerate => 3-Phosphonooxypyruvate. 3-Phospho-D-glycerate + NAD+ <=> 3-Phosphonooxypyruvate + NADH + H+ (R01513, EC 1.1.1.95). Catalysed by D-3-phosphoglycerate dehydrogenase / 2-oxoglutarate reductase: VV93_v1c25590, VV93_v1c43670.
2. 3-Phosphonooxypyruvate => O-Phospho-L-serine. O-Phospho-L-serine + 2-Oxoglutarate <=> 3-Phosphonooxypyruvate + L-Glutamate (R04173, EC 2.6.1.52). Catalysed by phosphoserine aminotransferase: VV93_v1c13630.
3. O-Phospho-L-serine => L-Serine. O-Phospho-L-serine + H2O <=> L-Serine + Orthophosphate (R00582, EC 3.1.3.3). Catalysed by phosphoserine phosphatase: serB (VV93_v1c23950).

## Reaction sequence 2 (genes listed for only part of it)
1. Glycine => L-Serine. 5,10-Methylenetetrahydrofolate + Glycine + H2O <=> Tetrahydrofolate + L-Serine (R00945, EC 2.1.2.1). Catalysed by glycine hydroxymethyltransferase: glyA (VV93_v1c08350), VV93_v1c36920.
2. L-Serine => Hydroxypyruvate. L-Serine + Glyoxylate <=> Hydroxypyruvate + Glycine (R00588, EC 2.6.1.45). Catalysed by alanine-glyoxylate transaminase / serine-glyoxylate transaminase / serine-pyruvate transaminase: VV93_v1c26800.
3. Hydroxypyruvate => D-Glycerate. D-Glycerate + NAD+ <=> Hydroxypyruvate + NADH + H+ (R01388, EC 1.1.1.29). Catalysed by glycerate dehydrogenase: VV93_v1c26460.
4. D-Glycerate => 2-Phospho-D-glycerate. Reaction R08572. No gene is listed for this step.
5. 2-Phospho-D-glycerate <=> Phosphoenolpyruvate. 2-Phospho-D-glycerate <=> Phosphoenolpyruvate + H2O (R00658, EC 4.2.1.11). Catalysed by enolase 1/2/3: eno (VV93_v1c25270).
6. Phosphoenolpyruvate => Oxaloacetate. Orthophosphate + Oxaloacetate <=> H2O + Phosphoenolpyruvate + CO2 (R00345, EC 4.1.1.31). Catalysed by phosphoenolpyruvate carboxylase: VV93_v1c27320.
7. Oxaloacetate => (S)-Malate. (S)-Malate + NAD+ <=> Oxaloacetate + NADH + H+ (R00342, EC 1.1.1.37). Catalysed by malate dehydrogenase: mdh (VV93_v1c04350).
8. (S)-Malate => L-Malyl-CoA. Reaction R01256. No gene is listed for this step.
9. L-Malyl-CoA => Glyoxylate. Reaction R00473. No gene is listed for this step.
10. Glyoxylate => Glycine. Reaction R00588 (VV93_v1c26800), as in step 2 of reaction sequence 2.

## Reaction sequence 3 (genes listed for only part of it)
1. Formaldehyde => Glycerone. Reaction R01440. No gene is listed for this step.
2. Glycerone => Glycerone phosphate. Reaction R01011. No gene is listed for this step.
3. Glycerone phosphate <=> D-Fructose 1,6-bisphosphate. D-Fructose 1,6-bisphosphate <=> Glycerone phosphate + D-Glyceraldehyde 3-phosphate (R01068, EC 4.1.2.13). Catalysed by fructose-bisphosphate aldolase, class II: VV93_v1c25640.
4. D-Fructose 1,6-bisphosphate => D-Fructose 6-phosphate. D-Fructose 1,6-bisphosphate + H2O <=> D-Fructose 6-phosphate + Orthophosphate (R00762, EC 3.1.3.11). Catalysed by fructose-1,6-bisphosphatase II: glpX (VV93_v1c27480); fructose-1,6-bisphosphatase I: VV93_v1c04000.

## Further reactions
Acetate <=> Acetyl phosphate. ATP + Acetate <=> ADP + Acetyl phosphate (R00315, EC 2.7.2.1). Catalysed by acetate kinase: VV93_v1c18970, VV93_v1c36590.
Acetyl phosphate <=> Acetyl-CoA. Acetyl-CoA + Orthophosphate <=> CoA + Acetyl phosphate (R00230, EC 2.3.1.8). Catalysed by phosphate acetyltransferase: VV93_v1c18980.
Acetate <=> Acetyl-CoA. ATP + Acetate + CoA <=> AMP + Diphosphate + Acetyl-CoA (R00235, EC 6.2.1.1). Catalysed by acetyl-CoA synthetase: VV93_v1c28510.
(2R)-3-Sulfolactate => 3-Sulfopyruvate. (2R)-3-Sulfolactate + NAD+ <=> 3-Sulfopyruvate + NADH + H+ (R07136, EC 1.1.1.37). Catalysed by malate dehydrogenase: mdh.
D-Fructose 6-phosphate => D-Fructose 1,6-bisphosphate. ATP + D-Fructose 6-phosphate <=> ADP + D-Fructose 1,6-bisphosphate (R00756, EC 2.7.1.11). Catalysed by 6-phosphofructokinase 1: pfkA (VV93_v1c28320).
L-Serine => 5,10-Methylenetetrahydromethanopterin. L-Serine + 5,6,7,8-Tetrahydromethanopterin <=> 5,10-Methylenetetrahydromethanopterin + Glycine + H2O (R09099, EC 2.1.2.1). Catalysed by glycine hydroxymethyltransferase: glyA, VV93_v1c36920.
2-Phospho-D-glycerate <=> 3-Phospho-D-glycerate (R01518, EC 5.4.2.12). Catalysed by 2,3-bisphosphoglycerate-independent phosphoglycerate mutase: VV93_v1c28100.
Formate => CO2. Formate + NAD+ <=> H+ + CO2 + NADH (R00519, EC 1.17.1.9). Catalysed by formate dehydrogenase major subunit: VV93_v1c15920, VV93_v1c31850; formate dehydrogenase iron-sulfur subunit: VV93_v1c15910; formate dehydrogenase subunit gamma: VV93_v1c15900.
Pyruvate => Phosphoenolpyruvate. ATP + Pyruvate + H2O <=> AMP + Phosphoenolpyruvate + Orthophosphate (R00199, EC 2.7.9.2). Catalysed by pyruvate, water dikinase: VV93_v1c35210.
S-Formylglutathione => Formate. S-Formylglutathione + H2O <=> Formate + Glutathione (R00527, EC 3.1.2.12). Catalysed by S-formylglutathione hydrolase: VV93_v1c07810.
Trimethylamine N-oxide => Trimethylamine. Trimethylamine + 2 Ferricytochrome c + H2O <=> Trimethylamine N-oxide + 2 Ferrocytochrome c + 2 H+ (R02560, EC 1.7.2.3). Catalysed by trimethylamine-N-oxide reductase (cytochrome c): VV93_v1c12880.

## Other genes on the map
VV93_v1c12870: cytochrome c-type protein TorC [K03532]
torD (VV93_v1c20160): chaperone protein TorD [K03533]

## Compounds on the reference map, across all species
CO2; Pyruvate; Acetyl-CoA; Acetate; Oxaloacetate; Glycine; Glyoxylate; Formate; L-Serine; Formaldehyde; Phosphoenolpyruvate; L-Tyrosine; D-Fructose 6-phosphate; Tetrahydrofolate; Glycerone phosphate; D-Glyceraldehyde 3-phosphate; Methanol; 5,10-Methylenetetrahydrofolate; (S)-Malate; Hydroxypyruvate; Glycerone; 3-Phospho-D-glycerate; D-Ribulose 5-phosphate; Methylamine; Acetyl phosphate; D-Xylulose 5-phosphate; CO; D-Glycerate; 2-Oxoadipate; D-Fructose 1,6-bisphosphate; Tyramine; Dimethylamine; Trimethylamine; Sulfoacetaldehyde; 2-Phospho-D-glycerate; Methanofuran; Coenzyme F420; Formylmethanofuran; O-Phospho-L-serine; S-Formylglutathione; N-Methyl-L-glutamate; Reduced coenzyme F420; Trimethylamine N-oxide; 5,6,7,8-Tetrahydromethanopterin; 5-Formyl-5,6,7,8-tetrahydromethanopterin; Methane; 3-Phosphonooxypyruvate; Coenzyme M; 2-(Methylthio)ethanesulfonate; 5,10-Methenyltetrahydromethanopterin; L-Malyl-CoA; 5,10-Methylenetetrahydromethanopterin; 5-Methyl-5,6,7,8-tetrahydromethanopterin; Coenzyme B; 5-Amino-6-(1-D-ribitylamino)uracil; Coenzyme M 7-mercaptoheptanoylthreonine-phosphate heterodisulfide; 3-Sulfopyruvate; D-arabino-Hex-3-ulose 6-phosphate; (2R)-O-Phospho-3-sulfolactate; (2R)-3-Sulfolactate; S-(Hydroxymethyl)glutathione; (R)-(Homo)2-citrate; 2-Oxopimelate; 2-Oxosuberate; 7-Oxoheptanoic acid; 7-Mercaptoheptanoic acid; 7-Mercaptoheptanoylthreonine; (-)-threo-Iso(homo)2-citrate; (R)-(Homo)3-citrate; (-)-threo-Iso(homo)3-citrate; 5-Methyl-H4SPT; Tetrahydrosarcinapterin; Coenzyme F420-3; Coenzyme F420-1; Coenzyme F420-0; 7,8-Didemethyl-8-hydroxy-5-deazariboflavin; (2S)-Lactyl-2-diphospho-5'-guanosine; (2S)-2-Phospholactate; cis-(Homo)2-aconitate; cis-(Homo)3-aconitate; gamma-Glutamyltyramine; (5-Formylfuran-3-yl)methyl phosphate; [5-(Aminomethyl)furan-3-yl]methyl phosphate; [5-(Aminomethyl)furan-3-yl]methyl diphosphate; (4-{4-[2-(gamma-L-Glutamylamino)ethyl]phenoxymethyl}furan-2-yl)methanamine; 5-Amino-5-(4-hydroxybenzyl)-6-(D-ribitylimino)-5,6-dihydrouracil; Dehydro coenzyme F420-0; Enolpyruvoyl-2-diphospho-5'-guanosine

The pathway described above: Methane metabolism - Vibrio vulnificus 93U204
KEGG pathway vvl00680
Class: Metabolism > Energy metabolism

Methane is metabolized principally by methanotrophs and methanogens in the global carbon cycle. Methanotrophs consume methane as the only source of carbon, while methanogens produce methane as a metabolic byproduct. Methylotrophs, which are microorganisms that can obtain energy for growth by oxidizing one-carbon compounds, such as methanol and methane, are situated between methanotrophs and methanogens. Methanogens can obtain energy for growth by converting a limited number of substrates to methane under anaerobic conditions. Three types of methanogenic pathways are known: CO2 to methane, methanol to methane, and acetate to methane. Methanogens use 2-mercaptoethanesulfonate (CoM; coenzyme M) as the terminal methyl carrier in methanogenesis and have four enzymes for CoM biosynthesis. Coenzyme B-Coenzyme M heterodisulfide reductase (Hdr), requiring for the final reaction steps of methanogenic pathway, is divided into two types: cytoplasmic HdrABC in most methanogens and membrane-bound HdrED in Methanosarcina species. In methanotrophs and methyltrophs methane is oxidized to form formaldehyde, which is at the diverging point for further oxidation to CO2 for energy source and assimilation for biosynthesis. There are three pathways that convert formaldehyde to C2 or C3 compounds: serine pathway, ribulose monophosphate pathway, and xylulose monophosphate pathway. The first two pathways are found in prokaryotes and the third is found in yeast. As a special case of methylotrophs, various amines can be used as carbon sources in trimethylamine metabolism.

## Modules complete in this genome
Serine biosynthesis, glycerate-3P => serine (M00020)

## Related pathways
Glycolysis / Gluconeogenesis; Pentose phosphate pathway; Glycine, serine and threonine metabolism; Lysine biosynthesis; Glyoxylate and dicarboxylate metabolism; Other carbon fixation pathways; Riboflavin metabolism; Folate biosynthesis; Nitrogen metabolism; Sulfur metabolism
